Urea degradation in Terracoccus luteus

Class: Nitrogen metabolism. Proteins placed by automatic annotation (unreviewed entries).

Sub-pathway: CO(2) and NH(3) from urea (urease route)
Step 1 of 1: urease (EC 3.5.1.5). Genes: ureC (DFJ68_0173, A0A495XVE9)
  urea + 2 H2O + H(+) = hydrogencarbonate + 2 NH4(+) [RHEA:20557]
